Pyridoxine 5'-phosphate biosynthesis in Falsochrobactrum ovis

Class: Cofactor biosynthesis. Proteins placed by automatic annotation (unreviewed entries).

Sub-pathway: pyridoxine 5'-phosphate from D-erythrose 4-phosphate
Step 4 of 5: 4-hydroxythreonine-4-phosphate dehydrogenase (EC 1.1.1.262). Genes: pdxA (C7374_10537, A0A364JVM4)
  4-(phosphooxy)-L-threonine + NAD(+) = 3-amino-2-oxopropyl phosphate + CO2 + NADH [RHEA:32275]
Step 5 of 5: pyridoxine 5'-phosphate synthase (EC 2.6.99.2). Genes: pdxJ (C7374_102177, A0A364JXP6)
  3-amino-2-oxopropyl phosphate + 1-deoxy-D-xylulose 5-phosphate = pyridoxine 5'-phosphate + phosphate + 2 H2O + H(+) [RHEA:15265]
